1307443.5 (emmamglass/PATHGENN): Limonene and pinene degradation
Organism: Fusobacterium hwasookii ChDC F206
6 reactions and 3 genes.
The model file names no subsystems; reactions are grouped by the subsystem or pathway that their identifiers have in BiGG, VMH, KEGG or MetaCyc, so a group may be only a fragment of its pathway.
The model names genes by KEGG entries, such as fhw:RN87_05310. These are probably homologs, not this organism's own genes.

1. Perillyl-alcohol:NAD+ oxidoreductase, EC 1.1.1.144
   Perillyl alcohol + NAD ⇌ Perillaldehyde + NADH + H+  (cytosol)
   Genes: ag:AAC25032

2. Aldehyde:NAD+ oxidoreductase, EC 1.2.1.3
   H2O + NAD + Perillaldehyde ⇌ Perillic acid + NADH + 2 H+  (cytosol)
   Genes: fhw:RN87_05310

3. limonene,NADPH:oxygen oxidoreductase, EC 1.14.13.107
   (+)-Limonene + NADPH + O2 + H+ → Limonene oxide + H2O + NADP  (cytosol)
   Genes: sphm:G432_04655

4. (S)-limonene,NADH:oxygen oxidoreductase, EC 1.14.13.107
   NADH + O2 + H+ + Limonene → (4S)-Limonene-1,2-epoxide + H2O + NAD  (cytosol)
   Genes: sphm:G432_04655

5. Limonene 1,2-Monooxygenase, EC 1.14.13.107
   NADH + O2 + H+ + (+)-Limonene → H2O + NAD + Limonene oxide  (cytosol)
   Genes: sphm:G432_04655

6. (S)-limonene,NADPH:oxygen oxidoreductase, EC 1.14.13.107
   NADPH + O2 + H+ + Limonene → H2O + NADP + (4S)-Limonene-1,2-epoxide  (cytosol)
   Genes: sphm:G432_04655

Genes: ag:AAC25032, sphm:G432_04655, fhw:RN87_05310